Organism: Dokdonella fugitiva. Proteins placed by automatic annotation (unreviewed entries).

Member: dTDP-4-dehydrorhamnose reductase (EC 1.1.1.133). Genes: EV148_107157 (A0A4R2I5P3), FHW12_003511 (A0A839F6U9)
  dTDP-beta-L-rhamnose + NADP(+) = dTDP-4-dehydro-beta-L-rhamnose + NADPH + H(+) [RHEA:21796]

Pathway: LPS O-antigen biosynthesis (bacterial outer membrane biogenesis) in Dokdonella fugitiva.
